Pathway: N-Glycan biosynthesis - Heterocephalus glaber (naked mole-rat)
KEGG pathway hgl00510
Organism: Heterocephalus glaber (naked mole-rat) (Eukaryotes > Animals > Mammals > Rodents)
Projected from a reference pathway through KEGG orthologs, so not all of it need apply to this organism.
Class: Metabolism > Glycan biosynthesis and metabolism

N-glycans or asparagine-linked glycans are major constituents of glycoproteins in eukaryotes. N-glycans are covalently attached to asparagine with the consensus sequence of Asn-X-Ser/Thr by an N-glycosidic bond, GlcNAc b1- Asn. Biosynthesis of N-glycans begins on the cytoplasmic face of the ER membrane with the transferase reaction of UDP-GlcNAc and the lipid-like precursor P-Dol (dolichol phosphate) to generate GlcNAc a1- PP-Dol. After sequential addition of monosaccharides by ALG glycosyltransferases, the N-glycan precursor is attached by the OST (oligosaccharyltransferase) complex to the polypeptide chain that is being synthesized and translocated through the ER membrane. The protein-bound N-glycan precursor is subsequently trimmed, extended, and modified in the ER and Golgi by a complex series of reactions catalyzed by membrane-bound glycosidases and glycosyltransferases. N-glycans thus synthesized are classified into three types: high-mannose type, complex type, and hybrid type. Defects in N-glycan biosynthesis lead to a variety of human diseases known as congenital disorders of glycosylation.

## N-glycan precursor biosynthesis (module M00055, complete in this genome)
1. Dolichyl phosphate => N-Acetyl-D-glucosaminyldiphosphodolichol. UDP-N-acetyl-alpha-D-glucosamine + Dolichyl phosphate <=> UMP + N-Acetyl-D-glucosaminyldiphosphodolichol (R05969, EC 2.7.8.15). Catalysed by UDP-N-acetylglucosamine--dolichyl-phosphate N-acetylglucosaminephosphotransferase: Dpagt1 (101702241).
2. N-Acetyl-D-glucosaminyldiphosphodolichol => N,N'-Chitobiosyldiphosphodolichol. UDP-N-acetyl-D-glucosamine + N-Acetyl-D-glucosaminyldiphosphodolichol <=> UDP + N,N'-Chitobiosyldiphosphodolichol (R05970, EC 2.4.1.141). Catalysed by beta-1,4-N-acetylglucosaminyltransferase: Alg13 (101710153), 101703332; beta-1,4-N-acetylglucosaminyltransferase: Alg14 (101699062).
3. N,N'-Chitobiosyldiphosphodolichol => (GlcNAc)2 (Man)1 (PP-Dol)1. GDP-D-mannose + N,N'-Chitobiosyldiphosphodolichol <=> GDP + G00003 (R05972, EC 2.4.1.142). Catalysed by beta-1,4-mannosyltransferase: Alg1 (101706108).
4. (GlcNAc)2 (Man)1 (PP-Dol)1 => (GlcNAc)2 (Man)2 (PP-Dol)1. GDP-D-mannose + G00003 <=> GDP + G00004 (R05973, EC 2.4.1.132). Catalysed by alpha-1,3/alpha-1,6-mannosyltransferase: Alg2 (101717738).
5. (GlcNAc)2 (Man)2 (PP-Dol)1 => (GlcNAc)2 (Man)3 (PP-Dol)1. GDP-D-mannose + G00004 <=> GDP + G00005 (R06238, EC 2.4.1.257). Catalysed by alpha-1,3/alpha-1,6-mannosyltransferase: Alg2.
6. (GlcNAc)2 (Man)3 (PP-Dol)1 => (GlcNAc)2 (Man)4 (PP-Dol)1. G00005 + GDP-D-mannose <=> G10526 + GDP (R06127, EC 2.4.1.131). Catalysed by alpha-1,2-mannosyltransferase: Alg11 (101712342).
7. (GlcNAc)2 (Man)4 (PP-Dol)1 => (GlcNAc)2 (Man)5 (PP-Dol)1. G10526 + GDP-D-mannose <=> G00006 + GDP (R06128, EC 2.4.1.131). Catalysed by alpha-1,2-mannosyltransferase: Alg11.
8. (GlcNAc)2 (Man)5 (PP-Dol)1 => (GlcNAc)2 (Man)6 (PP-Dol)1. Dolichyl phosphate D-mannose + G00006 <=> Dolichyl phosphate + G10595 (R06258, EC 2.4.1.258). Catalysed by alpha-1,3-mannosyltransferase: Alg3 (101714764).
9. (GlcNAc)2 (Man)6 (PP-Dol)1 => (GlcNAc)2 (Man)7 (PP-Dol)1. Dolichyl phosphate D-mannose + G10595 <=> Dolichyl phosphate + G10596 (R06259, EC 2.4.1.259). Catalysed by alpha-1,2-mannosyltransferase: Alg9 (101720220).
10. (GlcNAc)2 (Man)7 (PP-Dol)1 => (GlcNAc)2 (Man)8 (PP-Dol)1. Dolichyl phosphate D-mannose + G10596 <=> Dolichyl phosphate + G10597 (R06260, EC 2.4.1.260). Catalysed by alpha-1,6-mannosyltransferase: Alg12 (101715432).
11. (GlcNAc)2 (Man)8 (PP-Dol)1 => (GlcNAc)2 (Man)9 (PP-Dol)1. Dolichyl phosphate D-mannose + G10597 <=> Dolichyl phosphate + G00007 (R06261, EC 2.4.1.261). Catalysed by alpha-1,2-mannosyltransferase: Alg9.
12. From the substrate of step 1: Dolichyl phosphate => Dolichyl beta-D-glucosyl phosphate. UDP-glucose + Dolichyl phosphate <=> UDP + Dolichyl beta-D-glucosyl phosphate (R01005, EC 2.4.1.117). Catalysed by dolichyl-phosphate beta-glucosyltransferase: Alg5 (101713618).
13. Dolichyl beta-D-glucosyl phosphate + (GlcNAc)2 (Man)9 (PP-Dol)1 => (Glc)1 (GlcNAc)2 (Man)9 (PP-Dol)1. Dolichyl D-glucosyl phosphate + G00007 <=> Dolichyl phosphate + G10598 (R06262, EC 2.4.1.267). Catalysed by alpha-1,3-glucosyltransferase: Alg6 (101713296).
14. (Glc)1 (GlcNAc)2 (Man)9 (PP-Dol)1 => (Glc)2 (GlcNAc)2 (Man)9 (PP-Dol)1. Dolichyl D-glucosyl phosphate + G10598 <=> Dolichyl phosphate + G10599 (R06263, EC 2.4.1.265). Catalysed by alpha-1,3-glucosyltransferase: Alg8 (101717763).
15. (Glc)2 (GlcNAc)2 (Man)9 (PP-Dol)1 => (Glc)3 (GlcNAc)2 (Man)9 (PP-Dol)1. Dolichyl D-glucosyl phosphate + G10599 <=> Dolichyl phosphate + G00008 (R06264, EC 2.4.1.256). Catalysed by alpha-1,2-glucosyltransferase: Alg10 (101710247).

## N-glycan biosynthesis, complex type (module M00075, complete in this genome)
1. (GlcNAc)3 (Man)5 (Asn)1 => (GlcNAc)3 (Man)3 (Asn)1. G00013 + 2 H2O <=> G00014 + 2 alpha-D-Mannose (R05984, EC 3.2.1.114). Catalysed by alpha-mannosidase II: Man2a1 (101697315), Man2a2 (101717094).
2. (GlcNAc)3 (Man)3 (Asn)1 => (GlcNAc)4 (Man)3 (Asn)1. UDP-N-acetyl-D-glucosamine + G00014 <=> UDP + G00015 (R05985, EC 2.4.1.143). Catalysed by alpha-1,6-mannosyl-glycoprotein beta-1,2-N-acetylglucosaminyltransferase: Mgat2 (101707621).
3. (GlcNAc)4 (Man)3 (Asn)1 => (GlcNAc)5 (Man)3 (Asn)1. UDP-N-acetyl-D-glucosamine + G00015 <=> UDP + G00019 (R05986, EC 2.4.1.144). Catalysed by beta-1,4-mannosyl-glycoprotein beta-1,4-N-acetylglucosaminyltransferase: Mgat3 (101726123).
4. From the product of step 2: (GlcNAc)4 (Man)3 (Asn)1 => (GlcNAc)5 (Man)3 (Asn)1. UDP-N-acetyl-D-glucosamine + G00015 <=> UDP + G00020 (R05987, EC 2.4.1.145). Catalysed by alpha-1,3-mannosylglycoprotein beta-1,4-N-acetylglucosaminyltransferase A/B: Mgat4a (101722510), Mgat4b (101723043), Mgat4d (101726304), 101716811.
5. (GlcNAc)5 (Man)3 (Asn)1 => (GlcNAc)6 (Man)3 (Asn)1. UDP-N-acetyl-D-glucosamine + G00020 <=> UDP + G00021 (R05991, EC 2.4.1.155). Catalysed by alpha-1,3(6)-mannosylglycoprotein beta-1,6-N-acetyl-glucosaminyltransferase: Mgat5 (101721991); mannosyl alpha-1,6-glycoprotein beta-1,6-N-acetyl-glucosaminyltransferase, isozyme B: Mgat5b (101721905).
6. (GlcNAc)6 (Man)3 (Asn)1 => (GlcNAc)7 (Man)3 (Asn)1. UDP-N-acetyl-D-glucosamine + G00021 <=> UDP + G00022 (R05992, EC 2.4.1.201). Catalysed by alpha-1,3-mannosylglycoprotein beta-1,4-N-acetylglucosaminyltransferase C: Mgat4c (101725010), 101708499.
7. From the product of step 2: (GlcNAc)4 (Man)3 (Asn)1 => Core fucose. GDP-L-fucose + G00015 <=> GDP + Core fucose (R05988, EC 2.4.1.68). Catalysed by glycoprotein 6-alpha-L-fucosyltransferase: Fut8 (101697170).
8. Core fucose => (Gal)2 (GlcNAc)4 (LFuc)1 (Man)3 (Asn)1. 2 UDP-D-galactose + Core fucose <=> 2 UDP + G00017 (R05989, EC 2.4.1.38). Catalysed by beta-1,4-galactosyltransferase 1: 101698779, B4galt1 (101721414); beta-1,4-galactosyltransferase 2: B4galt2 (101718811); beta-1,4-galactosyltransferase 3: B4galt3 (101702700).
9. (Gal)2 (GlcNAc)4 (LFuc)1 (Man)3 (Asn)1 => DS 3. 2 CMP-N-acetylneuraminate + G00017 <=> 2 CMP + DS 3 (R05990, EC 2.4.3.1). Catalysed by beta-galactoside alpha-2,6-sialyltransferase (sialyltransferase 1): St6gal1 (101718025).

## N-glycan precursor trimming (module M00073, complete in this genome)
1. (Glc)3 (GlcNAc)2 (Man)9 (Asn)1 => (Glc)2 (GlcNAc)2 (Man)9 (Asn)1. H2O + G00009 <=> beta-D-Glucose + G00171 (R05979, EC 3.2.1.106). Catalysed by mannosyl-oligosaccharide glucosidase: Mogs (101699668).
2. (Glc)2 (GlcNAc)2 (Man)9 (Asn)1 => (Glc)1 (GlcNAc)2 (Man)9 (Asn)1. H2O + G00171 <=> D-Glucose + G00010 (R05980, EC 3.2.1.207). Catalysed by mannosyl-oligosaccharide alpha-1,3-glucosidase: Ganab (101720326).
3. (Glc)1 (GlcNAc)2 (Man)9 (Asn)1 => (GlcNAc)2 (Man)9 (Asn)1. H2O + G00010 <=> D-Glucose + G00011 (R05981, EC 3.2.1.207). Catalysed by mannosyl-oligosaccharide alpha-1,3-glucosidase: Ganab.
4. (GlcNAc)2 (Man)9 (Asn)1 => (GlcNAc)2 (Man)8 (Asn)1. H2O + G00011 <=> D-Mannose + G10694 (R06722, EC 3.2.1.209). Catalysed by endoplasmic reticulum Man9GlcNAc2 1,2-alpha-mannosidase: Man1b1 (101724891).
5. (GlcNAc)2 (Man)8 (Asn)1 => (GlcNAc)2 (Man)5 (Asn)1. G10694 + 3 H2O <=> G00012 + 3 D-Mannose (R12479, EC 3.2.1.113). Catalysed by mannosyl-oligosaccharide alpha-1,2-mannosidase: Man1a1 (101714110), Man1c1 (101699709), Man1a2 (101700934).

## Further reactions
  (Glc)3 (GlcNAc)2 (Man)9 (PP-Dol)1 + Protein asparagine => Dolichyl diphosphate + (Glc)3 (GlcNAc)2 (Man)9 (Asn)1. Protein asparagine + G00008 <=> Dolichyl diphosphate + G00009 (R05976, EC 2.4.99.18). Catalysed by dolichyl-diphosphooligosaccharide---protein glycosyltransferase: Stt3a (101700446), Stt3b (101708251); dolichyl-diphosphooligosaccharide---protein glycosyltransferase subunit 1 (ribophorin I): Rpn1 (101703063); dolichyl-diphosphooligosaccharide---protein glycosyltransferase subunit 2 (ribophorin II): Rpn2 (101706732); dolichyl-diphosphooligosaccharide---protein glycosyltransferase subunit DAD1/OST2: Dad1 (101706224); dolichyl-diphosphooligosaccharide---protein glycosyltransferase subunit DDOST/WBP1: Ddost (101716383); dolichyl-diphosphooligosaccharide---protein glycosyltransferase subunit MAGT1/TUSC3: Magt1 (101705381), Tusc3 (101697973); oligosaccharyltransferase complex subunit OSTC: Ostc (101710061); transmembrane protein 258: Tmem258 (101698389).
  Dolichol => Dolichyl phosphate. CTP + Dolichol <=> CDP + Dolichyl phosphate (R01018, EC 2.7.1.108). Catalysed by dolichol kinase: Dolk (101711037).
  GDP-mannose + Dolichyl phosphate => Dolichyl phosphate D-mannose. GDP-mannose + Dolichyl phosphate <=> GDP + Dolichyl phosphate D-mannose (R01009, EC 2.4.1.83). Catalysed by dolichol-phosphate mannosyltransferase: Dpm1 (101723294), 106008430; dolichol phosphate-mannose biosynthesis regulatory protein: Dpm2 (101716252); dolichol-phosphate mannosyltransferase subunit 3: Dpm3 (101708315).
  (GlcNAc)2 (Man)5 (Asn)1 => (GlcNAc)3 (Man)5 (Asn)1. UDP-N-acetyl-D-glucosamine + G00012 <=> UDP + G00013 (R05983, EC 2.4.1.101). Catalysed by alpha-1,3-mannosyl-glycoprotein beta-1,2-N-acetylglucosaminyltransferase: Mgat1 (101725493).
  Dolichyl diphosphate => Dolichyl phosphate. Dolichyl diphosphate + H2O <=> Dolichyl phosphate + Orthophosphate (R01004, EC 3.6.1.43). Catalysed by dolichyldiphosphatase: Dolpp1 (101708077).
  Polyprenol => Dolichol. Dolichol + NADP+ <=> Polyprenol + NADPH + H+ (R12299, EC 1.3.1.94). Catalysed by 3-oxo-5-alpha-steroid 4-dehydrogenase 3 / polyprenol reductase: Srd5a3 (101726767).
  ditrans,polycis-Polyprenal => Dolichal. Dolichal + NADP+ <=> ditrans,polycis-Polyprenal + NADPH + H+ (R13444, EC 1.3.1.94). Catalysed by 3-oxo-5-alpha-steroid 4-dehydrogenase 3 / polyprenol reductase: Srd5a3.

## Interactions and regulation (reference wiring, genes placed by orthology)
  Man1b1 is linked to Man1a1/Man1c1/Man1a2 (relation type not given).
  Man1a1/Man1c1/Man1a2 is linked to Mgat1 (relation type not given).

## Other genes on the map
  St6gal2 (101722644): ST6 beta-galactoside alpha-2,6-sialyltransferase 2 [K00779; EC 2.4.3.1]

## Compounds on the reference map, across all species
GDP-mannose; Dolichyl phosphate; Dolichol; Dolichyl diphosphate; Dolichyl beta-D-glucosyl phosphate; Protein asparagine; Dolichyl phosphate D-mannose; Polyprenol; N-Acetyl-D-glucosaminyldiphosphodolichol; N,N'-Chitobiosyldiphosphodolichol; (GlcNAc)2 (Man)1 (PP-Dol)1; (GlcNAc)2 (Man)2 (PP-Dol)1; (GlcNAc)2 (Man)3 (PP-Dol)1; (GlcNAc)2 (Man)5 (PP-Dol)1; (GlcNAc)2 (Man)9 (PP-Dol)1; (Glc)3 (GlcNAc)2 (Man)9 (PP-Dol)1; (Glc)3 (GlcNAc)2 (Man)9 (Asn)1; (Glc)1 (GlcNAc)2 (Man)9 (Asn)1; (GlcNAc)2 (Man)9 (Asn)1; (GlcNAc)2 (Man)5 (Asn)1; (GlcNAc)3 (Man)5 (Asn)1; (GlcNAc)3 (Man)3 (Asn)1; (GlcNAc)4 (Man)3 (Asn)1; Core fucose; (Gal)2 (GlcNAc)4 (LFuc)1 (Man)3 (Asn)1; DS 3; (GlcNAc)5 (Man)3 (Asn)1; (GlcNAc)5 (Man)3 (Asn)1; (GlcNAc)6 (Man)3 (Asn)1; (GlcNAc)7 (Man)3 (Asn)1; (Glc)2 (GlcNAc)2 (Man)9 (Asn)1; (GlcNAc)2 (Man)4 (PP-Dol)1; (GlcNAc)2 (Man)6 (PP-Dol)1; (GlcNAc)2 (Man)7 (PP-Dol)1; (GlcNAc)2 (Man)8 (PP-Dol)1; (Glc)1 (GlcNAc)2 (Man)9 (PP-Dol)1; (Glc)2 (GlcNAc)2 (Man)9 (PP-Dol)1; (GlcNAc)2 (Man)8 (Asn)1

## Modules complete in this genome
  N-glycan precursor biosynthesis (M00055)
  N-glycosylation by oligosaccharyltransferase (M00072)
  N-glycan precursor trimming (M00073)
  N-glycan biosynthesis, complex type (M00075)

## Related pathways
  Fructose and mannose metabolism; Other glycan degradation; Various types of N-glycan biosynthesis; Mannose type O-glycan biosynthesis; Amino sugar and nucleotide sugar metabolism; Glycosaminoglycan biosynthesis - keratan sulfate; Glycosylphosphatidylinositol (GPI)-anchor biosynthesis; Terpenoid backbone biosynthesis
